Quorum sensing - Cytobacillus dafuensis
KEGG pathway bda02024
Organism: Cytobacillus dafuensis (Prokaryotes > Bacteria > Bacilli > Cytobacillus)
Genes are placed on KEGG's reference pathway by orthology. The organism may not use every step.
Only part of this genome's gene assignments is listed here.
Class: Cellular Processes > Cellular community - prokaryotes

[Genes]
- trpE (FSZ17_13715): anthranilate synthase component I [K01657; EC 4.1.3.27]
- FSZ17_13710: aminodeoxychorismate/anthranilate synthase component II [K01658; EC 4.1.3.27]
- FSZ17_07795: fatty acid--CoA ligase family protein [K01897; EC 6.2.1.3]
- FSZ17_17195: AMP-binding protein [K01897; EC 6.2.1.3]
- FSZ17_07890: ABC transporter ATP-binding protein [K01995]
- FSZ17_18630: ABC transporter ATP-binding protein [K01995]
- FSZ17_19250: ABC transporter ATP-binding protein [K01995]
- FSZ17_07895: ABC transporter ATP-binding protein [K01996]
- FSZ17_18635: ABC transporter ATP-binding protein [K01996]
- FSZ17_19245: ABC transporter ATP-binding protein [K01996]
- FSZ17_07900: branched-chain amino acid ABC transporter permease [K01997]
- FSZ17_18620: branched-chain amino acid ABC transporter permease [K01997]
- FSZ17_19260: branched-chain amino acid ABC transporter permease [K01997]
- FSZ17_07905: branched-chain amino acid ABC transporter permease [K01998]
- FSZ17_18625: branched-chain amino acid ABC transporter permease [K01998]
- FSZ17_19255: branched-chain amino acid ABC transporter permease [K01998]
- FSZ17_07885: ABC transporter substrate-binding protein [K01999]
- FSZ17_18615: branched-chain amino acid ABC transporter substrate-binding protein [K01999]
- FSZ17_19265: ABC transporter substrate-binding protein [K01999]
- FSZ17_02955: ABC transporter ATP-binding protein [K02031]
- FSZ17_07250: ABC transporter ATP-binding protein [K02031]
- FSZ17_18670: ABC transporter ATP-binding protein [K02031]
- FSZ17_02970: ABC transporter substrate-binding protein [K02035]
- FSZ17_20435: ABC transporter ATP-binding protein [K02052]
- FSZ17_20445: ABC transporter permease subunit [K02054]
- FSZ17_07850: transcriptional regulator [K02250]
- FSZ17_21735: hypothetical protein [K02250]
- secA (FSZ17_21260): preprotein translocase subunit SecA [K03070; EC 7.4.2.8]
- secA2 (FSZ17_21505): preprotein translocase subunit SecA [K03070; EC 7.4.2.8]
- secE (FSZ17_00620): preprotein translocase subunit SecE [K03073]
- secG (FSZ17_20825): preprotein translocase subunit SecG [K03075]
- secY (FSZ17_00795): preprotein translocase subunit SecY [K03076]
- ftsY (FSZ17_09700): fused signal recognition particle receptor [K03110]
- yajC (FSZ17_16725): preprotein translocase subunit YajC [K03210]
- yidC (FSZ17_11760): YidC/Oxa1 family membrane protein insertase [K03217]
- yidC (FSZ17_23220): YidC/Oxa1 family membrane protein insertase [K03217]
- hfq (FSZ17_10360): host factor-I protein [K03666]
- spo0A (FSZ17_15660): two-component system, response regulator, stage 0 sporulation protein A [K07699]
- FSZ17_08240: ATP-binding cassette domain-containing protein [K10823]
- FSZ17_18555: ABC transporter ATP-binding protein [K10823, K15583]
- FSZ17_12795: Crp/Fnr family transcriptional regulator [K10914]
- FSZ17_22380: Crp/Fnr family transcriptional regulator [K10914]
- ribD (FSZ17_14010): diaminohydroxyphosphoribosylaminopyrimidine deaminase / 5-amino-6-(5-phosphoribosylamino)uracil reductase [K11752; EC 3.5.4.26, 1.1.1.193]
- secDF (FSZ17_16700): SecD/SecF fusion protein [K12257]
- FSZ17_08220: peptide ABC transporter substrate-binding protein [K15580]
- FSZ17_13890: peptide ABC transporter substrate-binding protein [K15580]
- FSZ17_18540: peptide ABC transporter substrate-binding protein [K15580]
- FSZ17_18650: peptide ABC transporter substrate-binding protein [K15580]
- FSZ17_08225: ABC transporter permease [K15581]
- FSZ17_18565: ABC transporter permease [K15581]
- FSZ17_08230: ABC transporter permease [K15582]
- FSZ17_18560: ABC transporter permease [K15582]
- FSZ17_08235: ABC transporter ATP-binding protein [K15583]
- FSZ17_04575: hypothetical protein [K20480]
- FSZ17_13340: helix-turn-helix transcriptional regulator [K20480]
